Organism: Ovis aries

Receptors in cell-cell communication lists:
1. PRTG: listed by ConnectomeDB2025; inferred from the human pair; PMID 20335479

Ligand: DNAJB11